UMP biosynthesis via de novo pathway in Rothia dentocariosa

Class: Pyrimidine metabolism. Proteins placed by automatic annotation (unreviewed entries).

Sub-pathway: (S)-dihydroorotate from bicarbonate
Step 1 of 3: carbamoyl-phosphate synthase (glutamine-hydrolyzing) (EC 6.3.5.5); glutaminase (EC 3.5.1.2). Genes: carA (CRM92_01870, A0A2A8D7D5)
  hydrogencarbonate + L-glutamine + 2 ATP + H2O = carbamoyl phosphate + L-glutamate + 2 ADP + phosphate + 2 H(+) [RHEA:18633]
  L-glutamine + H2O = L-glutamate + NH4(+) [RHEA:15889]
Step 1 of 3: carbamoyl-phosphate synthase (glutamine-hydrolyzing) (EC 6.3.5.5); carbamoyl-phosphate synthase (ammonia) (EC 6.3.4.16). Genes: carB (CRM92_01865, A0A2A8D7E2)
  hydrogencarbonate + L-glutamine + 2 ATP + H2O = carbamoyl phosphate + L-glutamate + 2 ADP + phosphate + 2 H(+) [RHEA:18633]
  hydrogencarbonate + NH4(+) + 2 ATP = carbamoyl phosphate + 2 ADP + phosphate + 2 H(+) [RHEA:18029]
Step 2 of 3: aspartate carbamoyltransferase (EC 2.1.3.2). Genes: pyrB (CRM92_01885, A0A2A8D7G1)
  carbamoyl phosphate + L-aspartate = N-carbamoyl-L-aspartate + phosphate + H(+) [RHEA:20013]
Step 3 of 3: dihydroorotase (EC 3.5.2.3). Genes: pyrC (CRM92_01880, A0A2A8D7N9)
  (S)-dihydroorotate + H2O = N-carbamoyl-L-aspartate + H(+) [RHEA:24296]

Sub-pathway: orotate from (S)-dihydroorotate (quinone route)
Step 1 of 1: dihydroorotate dehydrogenase (quinone) (EC 1.3.5.2). Genes: pyrD (CRM92_01525, A0A2A8D7H8)
  (S)-dihydroorotate + a quinone = orotate + a quinol [RHEA:30187]

Sub-pathway: UMP from orotate
Step 1 of 2: orotate phosphoribosyltransferase (EC 2.4.2.10). Genes: pyrE (CRM92_09855, A0A2A8D3M9)
  orotidine 5'-phosphate + diphosphate = orotate + 5-phospho-alpha-D-ribose 1-diphosphate [RHEA:10380]
Step 2 of 2: orotidine-5'-phosphate decarboxylase (EC 4.1.1.23). Genes: pyrF (CRM92_01860, A0A2A8D7A6)
  orotidine 5'-phosphate + H(+) = UMP + CO2 [RHEA:11596]
